Organism: Sphingomonas glacialis. Proteins placed by automatic annotation (unreviewed entries).

Sub-pathway: sulfite from sulfate
Step 1 of 3: sulfate adenylyltransferase (EC 2.7.7.4). Genes: cysD (EAH76_07790, A0A502FZ44)
  sulfate + ATP + H(+) = adenosine 5'-phosphosulfate + diphosphate [RHEA:18133]
Step 1 of 3: sulfate adenylyltransferase (EC 2.7.7.4); adenylyl-sulfate kinase (EC 2.7.1.25). Genes: cysN (EAH76_07795, A0A502G2N0)
  sulfate + ATP + H(+) = adenosine 5'-phosphosulfate + diphosphate [RHEA:18133]
  adenosine 5'-phosphosulfate + ATP = 3'-phosphoadenylyl sulfate + ADP + H(+) [RHEA:24152]

Pathway: hydrogen sulfide biosynthesis (sulfur metabolism) in Sphingomonas glacialis.
